EMBL GEMs Nonomuraea jiangxiensis CGMCC 4 6533: Glutamate metabolism
Organism: Nonomuraea jiangxiensis CGMCC 4 6533
7 reactions and 13 genes.
The model file names no subsystems; reactions are grouped by the subsystem or pathway that their identifiers have in BiGG, VMH, KEGG or MetaCyc, so a group may be only a fragment of its pathway.

1. Glutaminase (GLUNpp), EC 6.3.5.5
   L-Glutamine + H2O => L-Glutamate + Ammonium  (periplasm)
   Genes: WP_090931162.1

2. Glutamine synthetase (GLNS), EC 6.3.1.2
   ATP + L-Glutamate + Ammonium => ADP + L-Glutamine + H+ + Phosphate  (cytosol)
   Genes: WP_090929650.1 or WP_090930707.1 or (WP_090933537.1 and WP_090933551.1 and WP_090935763.1 and WP_090940534.1)

3. Glutaminase (GLUN), EC 6.3.5.5
   L-Glutamine + H2O => L-Glutamate + Ammonium  (cytosol)
   Genes: WP_090931162.1 or WP_090947116.1

4. Glutamate Decarboxylase (GLUDC), EC 4.1.1.15
   L-Glutamate + H+ => 4-Aminobutanoate + CO2  (cytosol)
   Genes: WP_090946489.1

5. Glutamate dehydrogenase  NAD (GLUDxi), EC 1.4.1.4
   L-Glutamate + H2O + NAD+ => 2-Oxoglutarate + H+ + NADH + Ammonium  (cytosol)
   Genes: WP_090928028.1 or WP_090930087.1

6. Glutamate dehydrogenase (NADP) (GLUDy), EC 1.4.1.4
   L-Glutamate + H2O + NADP+ <=> 2-Oxoglutarate + H+ + NADPH + Ammonium  (cytosol)
   Genes: WP_090928028.1

7. Glutamate synthase (NADPH) (GLUSy), EC 1.4.1.13
   2-Oxoglutarate + L-Glutamine + H+ + NADPH => 2 L-Glutamate + NADP+  (cytosol)
   Genes: WP_090930739.1 and WP_090930740.1